PHAs Metabolism in Pseudomonas taeanensis MS 3
Subsystem of EMBL GEMs Pseudomonas taeanensis MS 3, a genome-scale metabolic model of Pseudomonas taeanensis MS 3. It holds 24 reactions and 5 genes.
The model file names no subsystems; reactions are grouped by the subsystem or pathway that their identifiers have in BiGG, VMH, KEGG or MetaCyc, so a group may be only a fragment of its pathway.

1. 3 Hydroxyacyl ACPCoA Transacylase (3HAACOAT100)
   (R)-3-Hydroxydecanoyl-[acyl-carrier protein] + CoA <=> Acyl carrier protein + (R)-Hydroxydecanoyl-CoA  (cytosol)
   Genes: WP_025166108.1

2. 3 Hydroxyacyl ACPCoA Transacylase (3HAACOAT120)
   (R)-3-Hydroxydodecanoyl-[acyl-carrier protein] + CoA <=> Acyl carrier protein + (R)-3-Hydroxydodecanoyl-CoA  (cytosol)
   Genes: WP_025166108.1

3. 3 Hydroxyacyl ACPCoA Transacylase (3HAACOAT140)
   (R)-3-Hydroxytetradecanoyl-[acyl-carrier protein] + CoA <=> Acyl carrier protein + (R)-3-hydroxytetradecanoyl-coa  (cytosol)
   Genes: WP_025166108.1

4. 3 Hydroxyacyl ACPCoA Transacylase (3HAACOAT60)
   (R)-3-Hydroxyhexanoyl-[acyl-carrier protein] + CoA <=> Acyl carrier protein + (R)-Hydroxyhexanoyl-CoA  (cytosol)
   Genes: WP_025166108.1

5. 3 Hydroxyacyl ACPCoA Transacylase (3HAACOAT80)
   (R)-3-Hydroxyoctanoyl-[acyl-carrier protein] + CoA <=> Acyl carrier protein + (R)-Hydroxyoctanoyl-CoA  (cytosol)
   Genes: WP_025166108.1

6. PHAPC80
   (R)-Hydroxyoctanoyl-CoA + Medium-chain length Polyhydroxyalkanoate growing. => CoA + C8:0-Medium-chain length Polyhydroxyalkanoate.  (cytosol)
   Genes: WP_025164193.1 or WP_025164195.1

7. DPHAPC80
   CoA + C8:0-Medium-chain length Polyhydroxyalkanoate. => (R)-Hydroxyoctanoyl-CoA + Medium-chain length Polyhydroxyalkanoate growing.  (cytosol)
   Genes: WP_025164194.1

8. 3R  3 Hydroxyacyl CoANADP oxidoreductase (RHACOAR80), EC 1.1.1.36
   3-Oxooctanoyl-CoA + H+ + NADPH <=> NADP+ + (R)-Hydroxyoctanoyl-CoA  (cytosol)
   Genes: WP_025167423.1

9. PHAPC100
   (R)-Hydroxydecanoyl-CoA + Medium-chain length Polyhydroxyalkanoate growing. => CoA + C10:0-Medium-chain length Polyhydroxyalkanoate.  (cytosol)
   Genes: WP_025164193.1 or WP_025164195.1

10. DPHAPC100
   CoA + C10:0-Medium-chain length Polyhydroxyalkanoate. => (R)-Hydroxydecanoyl-CoA + Medium-chain length Polyhydroxyalkanoate growing.  (cytosol)
   Genes: WP_025164194.1

11. 3R  3 Hydroxyacyl CoANADP oxidoreductase (RHACOAR100), EC 1.1.1.36
   3-Oxodecanoyl-CoA + H+ + NADPH <=> NADP+ + (R)-Hydroxydecanoyl-CoA  (cytosol)
   Genes: WP_025167423.1

12. PHAPC120
   (R)-3-Hydroxydodecanoyl-CoA + Medium-chain length Polyhydroxyalkanoate growing. => CoA + C12:0-Medium-chain length Polyhydroxyalkanoate.  (cytosol)
   Genes: WP_025164193.1 or WP_025164195.1

13. DPHAPC120
   CoA + C12:0-Medium-chain length Polyhydroxyalkanoate. => (R)-3-Hydroxydodecanoyl-CoA + Medium-chain length Polyhydroxyalkanoate growing.  (cytosol)
   Genes: WP_025164194.1

14. R  Hydroxyacyl CoANADP oxidoreductase (RHACOAR120)
   3-Oxododecanoyl-CoA + H+ + NADPH <=> NADP+ + (R)-3-Hydroxydodecanoyl-CoA  (cytosol)
   Genes: WP_025167423.1

15. PHAPC121
   (R)-Hydroxydodecanoyl-5-en-CoA + Medium-chain length Polyhydroxyalkanoate growing. => CoA + C12:1-Medium-chain length Polyhydroxyalkanoate.  (cytosol)
   Genes: WP_025164193.1 or WP_025164195.1

16. DPHAPC121
   CoA + C12:1-Medium-chain length Polyhydroxyalkanoate. => (R)-Hydroxydodecanoyl-5-en-CoA + Medium-chain length Polyhydroxyalkanoate growing.  (cytosol)
   Genes: WP_025164194.1

17. PHAPC140
   (R)-3-hydroxytetradecanoyl-coa + Medium-chain length Polyhydroxyalkanoate growing. => CoA + C14:0-Medium-chain length Polyhydroxyalkanoate.  (cytosol)
   Genes: WP_025164193.1 or WP_025164195.1

18. DPHAPC140
   CoA + C14:0-Medium-chain length Polyhydroxyalkanoate. => (R)-3-hydroxytetradecanoyl-coa + Medium-chain length Polyhydroxyalkanoate growing.  (cytosol)
   Genes: WP_025164194.1

19. 3R  3 Hydroxyacyl CoANADP oxidoreductase (RHACOAR140), EC 1.1.1.36
   3-Oxotetradecanoyl-CoA + H+ + NADPH <=> NADP+ + (R)-3-hydroxytetradecanoyl-coa  (cytosol)
   Genes: WP_025167423.1

20. PHAPC141
   (R)-3-hydroxy-cis-myristol-7-eoyl-CoA + Medium-chain length Polyhydroxyalkanoate growing. => CoA + C14:1-Medium-chain length Polyhydroxyalkanoate.  (cytosol)
   Genes: WP_025164193.1 or WP_025164195.1

21. DPHAPC141
   CoA + C14:1-Medium-chain length Polyhydroxyalkanoate. => (R)-3-hydroxy-cis-myristol-7-eoyl-CoA + Medium-chain length Polyhydroxyalkanoate growing.  (cytosol)
   Genes: WP_025164194.1

22. PHAPC60
   (R)-Hydroxyhexanoyl-CoA + Medium-chain length Polyhydroxyalkanoate growing. => CoA + C6:0-Medium-chain length Polyhydroxyalkanoate  (cytosol)
   Genes: WP_025164193.1 or WP_025164195.1

23. DPHAPC60
   CoA + C6:0-Medium-chain length Polyhydroxyalkanoate => (R)-Hydroxyhexanoyl-CoA + Medium-chain length Polyhydroxyalkanoate growing.  (cytosol)
   Genes: WP_025164194.1

24. 3R  3 Hydroxyacyl CoANADP oxidoreductase (RHACOAR60), EC 1.1.1.36
   3-Oxohexanoyl-CoA + H+ + NADPH <=> NADP+ + (R)-Hydroxyhexanoyl-CoA  (cytosol)
   Genes: WP_025167423.1

Genes: WP_025166108.1, WP_025164194.1, WP_025164193.1, WP_025164195.1, WP_025167423.1